Pathway: Terpenoid backbone biosynthesis - Flavobacterium cupriresistens
KEGG pathway fcg00900
Organism: Flavobacterium cupriresistens (Prokaryotes > Bacteria > Bacteroidota > Flavobacterium)
The steps and any description are KEGG's general ones. This genome's genes are matched to them by orthology.
Class: Metabolism > Metabolism of terpenoids and polyketides

[C10-C20 isoprenoid biosynthesis, bacteria (module M00364, complete in this genome)]
(1) Dimethylallyl diphosphate + Isopentenyl diphosphate => Geranyl diphosphate. Dimethylallyl diphosphate + Isopentenyl diphosphate <=> Diphosphate + Geranyl diphosphate (R01658, EC 2.5.1.1). Catalysed by geranylgeranyl diphosphate synthase, type II: LNP23_06025.
(2) Geranyl diphosphate + Isopentenyl diphosphate => trans,trans-Farnesyl diphosphate. Geranyl diphosphate + Isopentenyl diphosphate <=> Diphosphate + trans,trans-Farnesyl diphosphate (R02003, EC 2.5.1.10). Catalysed by geranylgeranyl diphosphate synthase, type II: LNP23_06025.
(3) trans,trans-Farnesyl diphosphate + Isopentenyl diphosphate => Geranylgeranyl diphosphate. trans,trans-Farnesyl diphosphate + Isopentenyl diphosphate <=> Diphosphate + Geranylgeranyl diphosphate (R02061, EC 2.5.1.29). Catalysed by geranylgeranyl diphosphate synthase, type II: LNP23_06025.

[C5 isoprenoid biosynthesis, mevalonate pathway (module M00095, partly present)]
(1) Acetyl-CoA <=> Acetoacetyl-CoA. 2 Acetyl-CoA <=> CoA + Acetoacetyl-CoA (R00238, EC 2.3.1.9). Catalysed by acetyl-CoA C-acetyltransferase: LNP23_14740, LNP23_19675.
(2) Acetoacetyl-CoA + Acetyl-CoA => (S)-3-Hydroxy-3-methylglutaryl-CoA. (S)-3-Hydroxy-3-methylglutaryl-CoA + CoA <=> Acetyl-CoA + H2O + Acetoacetyl-CoA (R01978, EC 2.3.3.10). Catalysed by hydroxymethylglutaryl-CoA synthase: LNP23_03295.
(3) (S)-3-Hydroxy-3-methylglutaryl-CoA => (R)-Mevalonate. Reaction R02082. No gene is listed for this step.
(4) (R)-Mevalonate => (R)-5-Phosphomevalonate. ATP + (R)-Mevalonate <=> ADP + (R)-5-Phosphomevalonate (R02245, EC 2.7.1.36). Catalysed by mevalonate kinase: LNP23_06775.
(5) (R)-5-Phosphomevalonate => (R)-5-Diphosphomevalonate. Reaction R03245. No gene is listed for this step.
(6) (R)-5-Diphosphomevalonate => Isopentenyl diphosphate. ATP + (R)-5-Diphosphomevalonate <=> ADP + Orthophosphate + Isopentenyl diphosphate + CO2 (R01121, EC 4.1.1.33). Catalysed by diphosphomevalonate decarboxylase: LNP23_06790.
(7) Isopentenyl diphosphate <=> Dimethylallyl diphosphate (R01123, EC 5.3.3.2). Catalysed by isopentenyl-diphosphate Delta-isomerase: idi (LNP23_01360).

[Further reactions]
(S)-3-Hydroxy-3-methylglutaryl-CoA <=> (R)-Mevalonate. (R)-Mevalonate + CoA + 2 NAD+ <=> (S)-3-Hydroxy-3-methylglutaryl-CoA + 2 NADH + 2 H+ (R02081, EC 1.1.1.88). Catalysed by hydroxymethylglutaryl-CoA reductase: LNP23_06965.
D-Glyceraldehyde 3-phosphate + Pyruvate <=> 1-Deoxy-D-xylulose 5-phosphate. Pyruvate + D-Glyceraldehyde 3-phosphate <=> 1-Deoxy-D-xylulose 5-phosphate + CO2 (R05636, EC 2.2.1.7). Catalysed by 1-deoxy-D-xylulose-5-phosphate synthase: LNP23_07490.
trans,trans-Farnesyl diphosphate => di-trans,poly-cis-Undecaprenyl diphosphate. trans,trans-Farnesyl diphosphate + 8 Isopentenyl diphosphate <=> di-trans,poly-cis-Undecaprenyl diphosphate + 8 Diphosphate (R06447, EC 2.5.1.31). Catalysed by undecaprenyl diphosphate synthase: LNP23_08300.
trans,trans-Farnesyl diphosphate => all-trans-Octaprenyl diphosphate. trans,trans-Farnesyl diphosphate + 5 Isopentenyl diphosphate <=> all-trans-Octaprenyl diphosphate + 5 Diphosphate (R09248, EC 2.5.1.90). Catalysed by octaprenyl-diphosphate synthase: LNP23_08810.

[Modules complete in this genome]
C10-C20 isoprenoid biosynthesis, bacteria (M00364)
